UBE2N: predicted functional interactions
Reactome functional interaction network. Organism: Homo sapiens.

UBE2N has a predicted functional interaction (classifier score) with CAND1 (0.91), CHFR (0.91), FH (0.92), HMGB1 (0.89), HSPA1A (0.89), MARCHF5 (0.89), NEDD4L (0.89), OTUB1 (0.97), PPIA (0.88), RAD23A (0.92), RFWD3 (0.91), RNF11 (0.93), RNF115 (0.91), RNF126 (0.92), RPA1 (0.89), RPA2 (0.89), STUB1 (0.95), TP53 (0.91), TRAF2 (0.93), TRIM28 (0.88), UBA1 (0.97), UBE2A (0.89), UBE2H (0.95), UBE2K (0.93), UBE2S (0.92), UBE2T (0.89), USP14 (0.90), ZNRF1 (0.89), ZNRF2 (0.89).